Organism: Marchantia polymorpha
Source: MapMan bin assignment (MapMan store resource 538)

Genes assigned to this bin (1):
- mapoly0087s0006

MapMan bin: Multi-process regulation > phosphatidylinositol and inositol phosphate system > phosphatidylinositol 3,5-bisphosphate signalling > phosphoinositide signalling effector (PCaP)
Identifier: 27.6.3.4
Parent bin: Multi-process regulation > phosphatidylinositol and inositol phosphate system > phosphatidylinositol 3,5-bisphosphate signalling
